Aminosugar metabolism in Paeniclostridium sordellii SSCC26591
Subsystem of AGORA2 Paeniclostridium sordellii SSCC26591, a genome-scale metabolic model of Paeniclostridium sordellii SSCC26591, version 2.01. It holds 15 reactions and 21 genes.
Reactions are grouped by the subsystem they have in other AGORA2 strains.

1. UDP-N-Acetylglucosamine Diphosphorylase (UAGDP), EC 2.7.7.23
   N-Acetyl-D-glucosamine 1-phosphate + H+ + UTP => Diphosphate + UDP-N-acetyl-alpha-D-glucosamine(2-)  (cytoplasm)
   Genes: Paeniclostridium_sordellii_SSCC26591__.RAST.CDS.64 and Paeniclostridium_sordellii_SSCC26591__.RAST.CDS.64
   MetaNetX MNXR105033

2. UDP-N-acetylglucosamine 2-epimerase (UAG2E), EC 5.1.3.14
   UDP-N-acetyl-alpha-D-glucosamine(2-) <=> UDP-N-acetyl-D-mannosamine  (cytoplasm)
   Genes: Paeniclostridium_sordellii_SSCC26591__.RAST.CDS.2203 or Paeniclostridium_sordellii_SSCC26591__.RAST.CDS.2527
   MetaNetX MNXR55976

3. beta-1,4-N-acetylmannosaminyltransferase (UACMAMAT), EC 2.4.1.187
   UDP-N-acetyl-D-mannosamine + Undecaprenyl diphospho N-acetyl-glucosamine <=> N-Acetyl-beta-D-mannosaminyl-1,4-N-acetyl-D- glucosaminyldiphosphoundecaprenol + H+ + UDP  (cytoplasm)
   Genes: Paeniclostridium_sordellii_SSCC26591__.RAST.CDS.2531
   MetaNetX MNXR71097

4. UDP-N-acetyl-D-mannosamine oxidoreductase (UACMAMO), EC 1.1.1.336
   H2O + 2 NAD+ + UDP-N-acetyl-D-mannosamine => 3 H+ + 2 NADH + UDP-N-acetyl-D-mannosaminouronate  (cytoplasm)
   Genes: Paeniclostridium_sordellii_SSCC26591__.RAST.CDS.1752
   MetaNetX MNXR55975

5. UDP-N-acetyl-D-glucosamine 2-epimerase (Hydrolysis) (UAG2EMA), EC 3.2.1.183, 5.1.3.14, 5.1.3.7
   H2O + UDP-N-acetyl-alpha-D-glucosamine(2-) <=> N-acetyl-D-mannosamine + H+ + UDP  (cytoplasm)
   Genes: Paeniclostridium_sordellii_SSCC26591__.RAST.CDS.2527 or Paeniclostridium_sordellii_SSCC26591__.RAST.CDS.2203
   KEGG R00414; MetaNetX MNXR105025

6. N-acetylneuraminate synthase (ACNAMS), EC 2.5.1.56, 4.1.3.19
   N-acetyl-D-mannosamine + H2O + Phosphoenolpyruvate => N-acetylneuraminate + phosphate  (cytoplasm)
   Genes: Paeniclostridium_sordellii_SSCC26591__.RAST.CDS.2204
   MetaNetX MNXR26433

7. N-Acetylneuraminate lyase (ACNML), EC 4.1.3.3
   N-acetylneuraminate => N-acetyl-D-mannosamine + Pyruvate  (cytoplasm)
   Genes: Paeniclostridium_sordellii_SSCC26591__.RAST.CDS.2568
   Rhea 23299; KEGG R01811; MetaNetX MNXR95296

8. N-Acetyl-D-Mannosamine Kinase (AMANK), EC 2.7.1.60
   N-acetyl-D-mannosamine + ATP => N-acetyl-D-mannosamine 6-phosphate(2-) + ADP + H+  (cytoplasm)
   Genes: Paeniclostridium_sordellii_SSCC26591__.RAST.CDS.3217 or Paeniclostridium_sordellii_SSCC26591__.RAST.CDS.3206 or Paeniclostridium_sordellii_SSCC26591__.RAST.CDS.2565
   Rhea 25256; KEGG R02705; MetaNetX MNXR95805

9. N-acetylmannosamine 6-phosphate epimerase (AMANAPEr), EC 5.1.3.9
   N-acetyl-D-mannosamine 6-phosphate(2-) <=> N-acetyl-D-glucosamine 6-phosphate(2-)  (cytoplasm)
   Genes: Paeniclostridium_sordellii_SSCC26591__.RAST.CDS.2569
   MetaNetX MNXR81674

10. N-Acetylglucosamine-6-Phosphate Deacetylase (AGDC), EC 3.5.1.25
   N-acetyl-D-glucosamine 6-phosphate(2-) + H2O => Acetate + D-Glucosamine 6-phosphate  (cytoplasm)
   Genes: Paeniclostridium_sordellii_SSCC26591__.RAST.CDS.1142
   Rhea 22939; KEGG R02059; MetaNetX MNXR95528

11. Glucosamine-6-Phosphate Deaminase (G6PDA), EC 3.5.99.6
   D-Glucosamine 6-phosphate + H2O => D-Fructose 6-phosphate + Ammonium  (cytoplasm)
   Genes: Paeniclostridium_sordellii_SSCC26591__.RAST.CDS.1143
   Rhea 12175; KEGG R00765; MetaNetX MNXR99905

12. Glutamine-Fructose-6-Phosphate Transaminase (GF6PTA), EC 2.6.1.16
   D-Fructose 6-phosphate + L-glutamine => D-Glucosamine 6-phosphate + L-glutamate  (cytoplasm)
   Genes: Paeniclostridium_sordellii_SSCC26591__.RAST.CDS.3129
   MetaNetX MNXR100107

13. CMP Sialic Acid Synthase (CMPSAS), EC 2.7.7.43
   N-acetylneuraminate + CTP => CMP-N-acetyl-beta-neuraminate(2-) + Diphosphate  (cytoplasm)
   Genes: Paeniclostridium_sordellii_SSCC26591__.RAST.CDS.2268 or Paeniclostridium_sordellii_SSCC26591__.RAST.CDS.2205
   MetaNetX MNXR68555

14. UDP-N-Acetylglucosamine 4-Epimerase (UAG4E), EC 5.1.3.7
   UDP-N-acetyl-alpha-D-glucosamine(2-) <=> UDP-N-acetyl-D-galactosamine(2-)  (cytoplasm)
   Genes: Paeniclostridium_sordellii_SSCC26591__.RAST.CDS.2278 or Paeniclostridium_sordellii_SSCC26591__.RAST.CDS.2257 or Paeniclostridium_sordellii_SSCC26591__.RAST.CDS.2542
   MetaNetX MNXR55978

15. UDP-N-acetylglucosamine 1-carboxyvinyltransferase (EC 2.5.1.7) (UAGCVT_r)
   Phosphoenolpyruvate + UDP-N-acetyl-alpha-D-glucosamine(2-) <=> phosphate + UDP-N-acetyl-3-O-(1-carboxyvinyl)-D-glucosamine  (cytoplasm)
   Genes: Paeniclostridium_sordellii_SSCC26591__.RAST.CDS.2475 or Paeniclostridium_sordellii_SSCC26591__.RAST.CDS.3131
   MetaNetX MNXR55980

Genes: Paeniclostridium_sordellii_SSCC26591__.RAST.CDS.2204, Paeniclostridium_sordellii_SSCC26591__.RAST.CDS.2568, Paeniclostridium_sordellii_SSCC26591__.RAST.CDS.1142, Paeniclostridium_sordellii_SSCC26591__.RAST.CDS.2569, Paeniclostridium_sordellii_SSCC26591__.RAST.CDS.3217, Paeniclostridium_sordellii_SSCC26591__.RAST.CDS.3206, Paeniclostridium_sordellii_SSCC26591__.RAST.CDS.2565, Paeniclostridium_sordellii_SSCC26591__.RAST.CDS.2268, Paeniclostridium_sordellii_SSCC26591__.RAST.CDS.2205, Paeniclostridium_sordellii_SSCC26591__.RAST.CDS.1143, Paeniclostridium_sordellii_SSCC26591__.RAST.CDS.3129, Paeniclostridium_sordellii_SSCC26591__.RAST.CDS.2531, Paeniclostridium_sordellii_SSCC26591__.RAST.CDS.1752, Paeniclostridium_sordellii_SSCC26591__.RAST.CDS.2203, Paeniclostridium_sordellii_SSCC26591__.RAST.CDS.2527, Paeniclostridium_sordellii_SSCC26591__.RAST.CDS.2278, Paeniclostridium_sordellii_SSCC26591__.RAST.CDS.2257, Paeniclostridium_sordellii_SSCC26591__.RAST.CDS.2542, Paeniclostridium_sordellii_SSCC26591__.RAST.CDS.2475, Paeniclostridium_sordellii_SSCC26591__.RAST.CDS.3131, Paeniclostridium_sordellii_SSCC26591__.RAST.CDS.64